Multi-process regulation > Programmed Cell Death (PCD) system > PCD regulatory protein (CAD1)
Brachypodium distachyon, MapMan bin assignment (PLAZA 5.0)

Identifier: 27.2.11
Parent bin: Multi-process regulation > Programmed Cell Death (PCD) system

Genes assigned to this bin (1):
- LOC100834800 (MACPF domain-containing protein CAD1)
